One subsystem of EMBL GEMs Hydrogenophaga pseudoflava NBRC 102511, a genome-scale metabolic model of Hydrogenophaga pseudoflava NBRC 102511: 10 reactions and 8 genes.
The model file names no subsystems; reactions are grouped by the subsystem or pathway that their identifiers have in BiGG, VMH, KEGG or MetaCyc, so a group may be only a fragment of its pathway.

1. Folate reductase, EC 1.5.1.3
   NADPH + Folate → 7,8-Dihydrofolate + NADP+  (cytosol)
   Genes: WP_066155900.1

2. Glycolaldehyde dehydrogenase, EC 1.2.1.21
   Glycolaldehyde + H2O + NAD+ → Glycolate + 2 H+ + NADH  (cytosol)

3. 2-amino-4-hydroxy-6-hydroxymethyldihydropteridine diphosphokinase
   ATP + 2 Amino 4 hydroxy 6 hydroxymethyl 7 8 dihydropteridine → AMP + H+ + 2 Amino 4 hydroxy 6 hydroxymethyl 7 8 dihydropteridine diphosphate  (cytosol)
   Genes: WP_066149878.1

4. Dihydropteroate synthase, EC 2.5.1.15
   4-Aminobenzoate + 2 Amino 4 hydroxy 6 hydroxymethyl 7 8 dihydropteridine diphosphate → Dihydropteroate + Diphosphate  (cytosol)
   Genes: WP_066151370.1

5. Methylenetetrahydrofolate dehydrogenase (NADP), EC 1.5.1.5
   5,10-Methylenetetrahydrofolate + NADP+ ⇌ 5,10-Methenyltetrahydrofolate + NADPH  (cytosol)
   Genes: WP_066154281.1

6. Methenyltetrahydrofolate cyclohydrolase, EC 3.5.4.9
   H2O + 5,10-Methenyltetrahydrofolate ⇌ 10-Formyltetrahydrofolate + H+  (cytosol)
   Genes: WP_066154281.1

7. Formyltetrahydrofolate deformylase, EC 3.5.1.10
   10-Formyltetrahydrofolate + H2O → Formate + H+ + 5,6,7,8-Tetrahydrofolate  (cytosol)
   Genes: WP_066157381.1

8. Tetrahydrofolate aminomethyltransferase, EC 2.1.2.10
   H2O + 5,10-Methenyltetrahydrofolate → 5-Formyltetrahydrofolate + H+  (cytosol)
   Genes: WP_066158424.1

9. Aminomethyltransferase, EC 2.1.2.10
   5-Formyltetrahydrofolate + H+ → H2O + 5,10-Methenyltetrahydrofolate  (cytosol)
   Genes: WP_066155012.1

10. 5 10 methylenetetrahydrofolatereductase  NADPH, EC 1.5.1.20
   2 H+ + 5,10-Methylenetetrahydrofolate + NADPH → 5-Methyltetrahydrofolate + NADP+  (cytosol)
   Genes: WP_066155219.1

Genes: WP_066151370.1, WP_066155900.1, WP_066155012.1, WP_066157381.1, WP_066149878.1, WP_066154281.1, WP_066155219.1, WP_066158424.1

Subsystem: Folate Metabolism